1,4-dihydroxy-2-naphthoate biosynthesis in Amycolatopsis acidiphila

Class: Quinol/quinone metabolism. Proteins placed by automatic annotation (unreviewed entries).

Sub-pathway: 1,4-dihydroxy-2-naphthoate from chorismate
Step 2 of 7: 2-succinyl-5-enolpyruvyl-6-hydroxy-3-cyclohexene-1-carboxylic-acid synthase (EC 2.2.1.9). Genes: menD (FNH06_30790, A0A557ZZW9)
  isochorismate + 2-oxoglutarate + H(+) = 5-enolpyruvoyl-6-hydroxy-2-succinyl-cyclohex-3-ene-1-carboxylate + CO2 [RHEA:25593]
Step 4 of 7: o-succinylbenzoate synthase (EC 4.2.1.113). Genes: menC (FNH06_39360, A0A557ZMI6)
  (1R,6R)-6-hydroxy-2-succinyl-cyclohexa-2,4-diene-1-carboxylate = 2-succinylbenzoate + H2O [RHEA:10196]
Step 6 of 7: 1,4-dihydroxy-2-naphthoyl-CoA synthase (EC 4.1.3.36). Genes: menB (FNH06_30795, A0A557ZZY9), menB (FNH06_03350, A0A558AM53), menB (FNH06_03305, A0A558AM65)
  2-succinylbenzoyl-CoA + H(+) = 1,4-dihydroxy-2-naphthoyl-CoA + H2O [RHEA:26562]

Not placed at a step:
Other members. Genes: menC (FNH06_33870, A0A557ZXV1), menC (FNH06_18890, A0A558A9I1)
